Membrane Lipid Metabolism in Photobacterium jeanii R 40508
Subsystem of EMBL GEMs Photobacterium jeanii R 40508, a genome-scale metabolic model of Photobacterium jeanii R 40508. It holds 56 reactions and 32 genes.
The model file names no subsystems; reactions are grouped by the subsystem or pathway that their identifiers have in BiGG, VMH, KEGG or MetaCyc, so a group may be only a fragment of its pathway.

reaction | equation | compartment | EC | gene rule | PMID
ACOAD1f: Acyl-CoA dehydrogenase (butanoyl-CoA) | Butanoyl-CoA + FAD <-> Crotonoyl-CoA + FADH2 | cytosol | 1.3.99.3 | WP_068330082.1 or WP_068332164.1 or WP_068333282.1 | -
ECOAH1: 3-hydroxyacyl-CoA dehydratase (3-hydroxybutanoyl-CoA) | (S)-3-Hydroxybutanoyl-CoA <-> Crotonoyl-CoA + H2O | cytosol | 4.2.1.55 | WP_068329511.1 or WP_068332835.1 or WP_068334218.1 or WP_068336308.1 | -
ACOAD2f: Acyl-CoA dehydrogenase (hexanoyl-CoA) | FAD + Hexanoyl-CoA (n-C6:0CoA) <-> FADH2 + Trans-Hex-2-enoyl-CoA | cytosol | 1.3.99.3 | WP_068330082.1 or WP_068332164.1 or WP_068333282.1 | -
ECOAH2: 3-hydroxyacyl-CoA dehydratase (3-hydroxyhexanoyl-CoA) | (S)-3-Hydroxyhexanoyl-CoA <-> H2O + Trans-Hex-2-enoyl-CoA | cytosol | 4.2.1.74 | WP_068329511.1 or WP_068332835.1 or WP_068333279.1 or WP_068334218.1 or WP_068336308.1 | -
ACOAD3f: Acyl-CoA dehydrogenase (octanoyl-CoA) | FAD + Octanoyl-CoA (n-C8:0CoA) <-> FADH2 + Trans-Oct-2-enoyl-CoA | cytosol | 1.3.99.3 | WP_068330082.1 or WP_068332164.1 | -
ECOAH3: 3-hydroxyacyl-CoA dehydratase (3-hydroxyoctanoyl-CoA) | (S)-3-Hydroxyoctanoyl-CoA <-> H2O + Trans-Oct-2-enoyl-CoA | cytosol | 4.2.1.74 | WP_068329511.1 or WP_068332835.1 or WP_068333279.1 or WP_068334218.1 or WP_068336308.1 | -
ACOAD5f: Acyl-CoA dehydrogenase (dodecanoyl-CoA) | Dodecanoyl-CoA (n-C12:0CoA) + FAD -> Trans-Dodec-2-enoyl-CoA + FADH2 | cytosol | 1.3.99.3 | WP_068330082.1 or WP_068332164.1 | -
ECOAH5: 3-hydroxyacyl-CoA dehydratase (3-hydroxydodecanoyl-CoA) | (S)-3-Hydroxydodecanoyl-CoA <-> Trans-Dodec-2-enoyl-CoA + H2O | cytosol | 4.2.1.74 | WP_068329511.1 or WP_068332835.1 or WP_068334218.1 or WP_068336308.1 | -
ACOAD6f: Acyl-CoA dehydrogenase (tetradecanoyl-CoA) | FAD + Tetradecanoyl-CoA (n-C14:0CoA) <-> FADH2 + Trans-Tetradec-2-enoyl-CoA | cytosol | 1.3.99.3 | WP_068330082.1 or WP_068332164.1 | -
CTECOAI6: 3-cis-2-trans-enoyl-CoA isomerase | Tetradecenoyl-CoA (n-C14:1CoA) <-> Trans-Tetradec-2-enoyl-CoA | cytosol | 5.3.3.8 | WP_068326521.1 or WP_068332835.1 or WP_068334218.1 or WP_068336308.1 | -
ECOAH6: 3-hydroxyacyl-CoA dehydratase (3-hydroxytetradecanoyl-CoA) | (S)-3-Hydroxytetradecanoyl-CoA <-> H2O + Trans-Tetradec-2-enoyl-CoA | cytosol | 4.2.1.74 | WP_068329511.1 or WP_068332835.1 or WP_068333279.1 or WP_068334218.1 or WP_068336308.1 | -
ACOAD8f: Acyl-CoA dehydrogenase (octadecanoyl-CoA) | FAD + Stearoyl-CoA (n-C18:0CoA) <-> FADH2 + Trans-Octadec-2-enoyl-CoA | cytosol | - | WP_068330082.1 | -
CTECOAI8: 3-cis-2-trans-enoyl-CoA isomerase | Octadecenoyl-CoA (n-C18:1CoA) <-> Trans-Octadec-2-enoyl-CoA | cytosol | 5.3.3.8 | WP_068326521.1 or WP_068332835.1 or WP_068334218.1 or WP_068336308.1 | -
ECOAH8: 3-hydroxyacyl-CoA dehydratase (3-hydroxyoctadecanoyl-CoA) | (S)-3-Hydroxyoctadecanoyl-CoA <-> H2O + Trans-Octadec-2-enoyl-CoA | cytosol | 4.2.1.134 | WP_068329511.1 or WP_068332835.1 or WP_068334218.1 or WP_068336308.1 | -
CTECOAI7: 3-cis-2-trans-enoyl-CoA isomerase | Hexadecenoyl-CoA (n-C16:1CoA) <-> Trans-Hexadec-2-enoyl-CoA | cytosol | 5.3.3.8 | WP_068326521.1 or WP_068332835.1 or WP_068334218.1 or WP_068336308.1 | -
ACOAD7f: Acyl-CoA dehydrogenase (hexadecanoyl-CoA) | FAD + Palmitoyl-CoA (n-C16:0CoA) <-> FADH2 + Trans-Hexadec-2-enoyl-CoA | cytosol | 1.3.99.3 | WP_068330082.1 or WP_068332164.1 | -
ECOAH7: 3-hydroxyacyl-CoA dehydratase (3-hydroxyhexadecanoyl-CoA) | (S)-3-Hydroxyhexadecanoyl-CoA <-> H2O + Trans-Hexadec-2-enoyl-CoA | cytosol | 4.2.1.74 | WP_068329511.1 or WP_068332835.1 or WP_068333279.1 or WP_068334218.1 or WP_068336308.1 | -
ACACT1r: Acetyl-CoA C-acetyltransferase | 2 Acetyl-CoA <-> Acetoacetyl-CoA + CoA | cytosol | 2.3.1.9 | WP_068329514.1 or WP_068334217.1 or WP_068335585.1 | -
HACD1: 3-hydroxyacyl-CoA dehydrogenase (acetoacetyl-CoA) | Acetoacetyl-CoA + H+ + NADH <-> (S)-3-Hydroxybutanoyl-CoA + NAD+ | cytosol | 1.1.1.35 | WP_068329511.1 or WP_068334218.1 | -
HACD1i: 3-hydroxyacyl-CoA dehydrogenase (acetoacetyl-CoA) | (S)-3-Hydroxybutanoyl-CoA + NAD+ -> Acetoacetyl-CoA + H+ + NADH | cytosol | 1.1.1.35 | WP_068326521.1 or WP_068329511.1 or WP_068334218.1 | -
KAT1: 3-ketoacyl-CoA thiolase | Acetoacetyl-CoA + CoA -> 2 Acetyl-CoA | cytosol | 2.3.1.9 | WP_068329514.1 or WP_068333288.1 or WP_068334217.1 | -
ACACT2r: Acetyl-CoA C-acyltransferase (butanoyl-CoA) (r) | Acetyl-CoA + Butanoyl-CoA <-> 3-Oxohexanoyl-CoA + CoA | cytosol | 2.3.1.9 | WP_068329514.1 or WP_068334217.1 or WP_068335585.1 | -
HACD2: 3-hydroxyacyl-CoA dehydrogenase (3-oxohexanoyl-CoA) | 3-Oxohexanoyl-CoA + H+ + NADH <-> (S)-3-Hydroxyhexanoyl-CoA + NAD+ | cytosol | 1.1.1.35 | WP_068329511.1 or WP_068334218.1 | -
HACD2i: 3-hydroxyacyl-CoA dehydrogenase (3-oxohexanoyl-CoA) | (S)-3-Hydroxyhexanoyl-CoA + NAD+ -> 3-Oxohexanoyl-CoA + H+ + NADH | cytosol | 1.1.1.35 | WP_068326521.1 or WP_068329511.1 or WP_068334218.1 | -
ACACT3r: Acetyl-CoA C-acyltransferase (hexanoyl-CoA) (r) | Acetyl-CoA + Hexanoyl-CoA (n-C6:0CoA) <-> 3-Oxooctanoyl-CoA + CoA | cytosol | 2.3.1.9 | WP_068329514.1 or WP_068334217.1 | -
HACD3: 3-hydroxyacyl-CoA dehydrogenase (3-oxooctanoyl-CoA) | 3-Oxooctanoyl-CoA + H+ + NADH <-> (S)-3-Hydroxyoctanoyl-CoA + NAD+ | cytosol | 1.1.1.35 | WP_068329511.1 or WP_068334218.1 | -
HACD3i: 3-hydroxyacyl-CoA dehydrogenase (3-oxooctanoyl-CoA) | (S)-3-Hydroxyoctanoyl-CoA + NAD+ -> 3-Oxooctanoyl-CoA + H+ + NADH | cytosol | 1.1.1.35 | WP_068326521.1 or WP_068329511.1 or WP_068334218.1 | -
ACACT4r: Acetyl-CoA C-acyltransferase (octanoyl-CoA) (r) | Acetyl-CoA + Octanoyl-CoA (n-C8:0CoA) <-> 3-Oxodecanoyl-CoA + CoA | cytosol | 2.3.1.9 | WP_068329514.1 or WP_068334217.1 | -
HACD4: 3-hydroxyacyl-CoA dehydrogenase (3-oxodecanoyl-CoA) | 3-Oxodecanoyl-CoA + H+ + NADH <-> (S)-3-Hydroxydecanoyl-CoA + NAD+ | cytosol | 1.1.1.35 | WP_068329511.1 or WP_068334218.1 | -
ECOAH4: 3-hydroxyacyl-CoA dehydratase (3-hydroxydecanoyl-CoA) | (S)-3-Hydroxydecanoyl-CoA <-> Trans-Dec-2-enoyl-CoA + H2O | cytosol | 4.2.1.74 | WP_068329511.1 or WP_068332835.1 or WP_068333279.1 or WP_068334218.1 or WP_068336308.1 | -
ACOAD4f: Acyl-CoA dehydrogenase (decanoyl-CoA) | Decanoyl-CoA (n-C10:0CoA) + FAD <-> Trans-Dec-2-enoyl-CoA + FADH2 | cytosol | 1.3.99.3 | WP_068330082.1 or WP_068332164.1 | -
HACD4i: 3-hydroxyacyl-CoA dehydrogenase (3-oxodecanoyl-CoA) | (S)-3-Hydroxydecanoyl-CoA + NAD+ -> 3-Oxodecanoyl-CoA + H+ + NADH | cytosol | 1.1.1.35 | WP_068326521.1 or WP_068329511.1 or WP_068334218.1 | -
ACACT6r: Acetyl-CoA C-acyltransferase (dodecanoyl-CoA) (r) | Acetyl-CoA + Dodecanoyl-CoA (n-C12:0CoA) <-> 3-Oxotetradecanoyl-CoA + CoA | cytosol | 2.3.1.9 | WP_068329514.1 or WP_068334217.1 | -
HACD6: 3-hydroxyacyl-CoA dehydrogenase (3-oxotetradecanoyl-CoA) | 3-Oxotetradecanoyl-CoA + H+ + NADH <-> (S)-3-Hydroxytetradecanoyl-CoA + NAD+ | cytosol | 1.1.1.35 | WP_068329511.1 or WP_068334218.1 | -
HACD6i: 3-hydroxyacyl-CoA dehydrogenase (3-oxotetradecanoyl-CoA) | (S)-3-Hydroxytetradecanoyl-CoA + NAD+ -> 3-Oxotetradecanoyl-CoA + H+ + NADH | cytosol | 1.1.1.35 | WP_068326521.1 or WP_068329511.1 or WP_068334218.1 | -
ACACT7r: Acetyl-CoA C-acyltransferase (tetradecanoyl-CoA) (r) | Acetyl-CoA + Tetradecanoyl-CoA (n-C14:0CoA) <-> 3-Oxohexadecanoyl-CoA + CoA | cytosol | 2.3.1.9 | WP_068329514.1 or WP_068334217.1 | -
HACD7: 3-hydroxyacyl-CoA dehydrogenase (3-oxohexadecanoyl-CoA) | 3-Oxohexadecanoyl-CoA + H+ + NADH <-> (S)-3-Hydroxyhexadecanoyl-CoA + NAD+ | cytosol | 1.1.1.35 | WP_068329511.1 or WP_068334218.1 | -
HACD7i: 3-hydroxyacyl-CoA dehydrogenase (3-oxohexadecanoyl-CoA) | (S)-3-Hydroxyhexadecanoyl-CoA + NAD+ -> 3-Oxohexadecanoyl-CoA + H+ + NADH | cytosol | 1.1.1.35 | WP_068326521.1 or WP_068329511.1 or WP_068334218.1 | -
ACACT8r: Acetyl-CoA acyltransferase (hexadecanoyl-CoA), (r) | 3-Oxooctadecanoyl-CoA + CoA <-> Acetyl-CoA + Palmitoyl-CoA (n-C16:0CoA) | cytosol | - | WP_068329514.1 or WP_068334217.1 | -
ACCOAC: Acetyl-CoA carboxylase | Acetyl-CoA + ATP + Bicarbonate -> ADP + H+ + Malonyl-CoA + Phosphate | cytosol | 6.4.1.2 | WP_068330681.1 and WP_068330682.1 and WP_068331497.1 and WP_068331793.1 | -
MCOATA: Malonyl-CoA-ACP transacylase | Acyl carrier protein + Malonyl-CoA <-> CoA + Malonyl-[acyl-carrier protein] | cytosol | 2.3.1.86 | WP_068328837.1 or (WP_007467184.1 and WP_068328837.1) | -
C140SN: Fatty acid biosynthesis (n-C14:0) | Acetoacetyl-ACP + 17 H+ + 5 Malonyl-[acyl-carrier protein] + 12 NADPH -> 5 Acyl carrier protein + 5 CO2 + 6 H2O + Myristoyl-ACP (n-C14:0ACP) + 12 NADP+ | cytosol | - | - | -
ACOATA: Acetyl-CoA ACP transacylase | Acyl carrier protein + Acetyl-CoA <-> Acetyl-ACP + CoA | cytosol | 2.3.1.86 | WP_068328032.1 or WP_068328839.1 or WP_068331781.1 or WP_068334926.1 or WP_068334936.1 or WP_068336249.1 or (WP_007467184.1 and WP_068328839.1) | -
KAS14: Beta-ketoacyl-ACP synthase | Acetyl-ACP + H+ + Malonyl-[acyl-carrier protein] -> Acyl carrier protein + Acetoacetyl-ACP + CO2 | cytosol | 2.3.1.86 | WP_068328032.1 or WP_068328833.1 or WP_068331781.1 or WP_068334926.1 or WP_068334936.1 or WP_068336249.1 | -
PASYN_EC: Phosphatidic acid synthase (Ecoli) | Glycerol 3-phosphate + 0.14 Cis-hexadec-9-enoyl-[acyl-carrier protein] (n-C16:1) + 0.04 Myristoyl-ACP (n-C14:0ACP) + Cis-octadec-11-enoyl-[acyl-carrier protein] (n-C18:1) + 0.72 Palmitoyl-ACP (n-C16:0ACP) + 0.1 Cis-tetradec-7-enoyl-[acyl-carrier protein] (n-C14:1) -> 2 Acyl carrier protein + 0.02 Phosphatidate (E.coli) | cytosol | - | WP_068330467.1 and WP_068333205.1 | -
DASYN_EC: CDP-Diacylglycerol synthetase (Ecoli) | CTP + H+ + 0.02 Phosphatidate (E.coli) <-> Diphosphate + 0.02 CDPdiacylglycerol (E coli) | cytosol | - | WP_068331392.1 | -
PSSA_EC: Phosphatidylserine syntase (Ecoli) | L-Serine + 0.02 CDPdiacylglycerol (E coli) <-> CMP + H+ + 0.02 Phosphatidylserine (Ecoli) | cytosol | - | WP_068330926.1 | -
PSD_EC: Phosphatidylserine decarboxylase (Ecoli) | H+ + 0.02 Phosphatidylserine (Ecoli) -> CO2 + 0.02 Phosphatidylethanolamine (ecoli) | cytosol | 4.1.1.65 | WP_068330755.1 | -
KAS15: Beta-ketoacyl-ACP synthase (2) | Acetyl-CoA + H+ + Malonyl-[acyl-carrier protein] -> Acetoacetyl-ACP + CO2 + CoA | cytosol | 2.3.1.180 | WP_068328032.1 or WP_068328839.1 or WP_068334926.1 or WP_068334936.1 | -
KAS16: 3-hydroxy-myristoyl-ACP synthesis | Dodecanoyl-ACP (n-C12:0ACP) + 2 H+ + Malonyl-[acyl-carrier protein] + NADPH -> (R)-3-Hydroxytetradecanoyl-[acyl-carrier protein] + Acyl carrier protein + CO2 + NADP+ | cytosol | - | (WP_068328833.1 and WP_068328835.1) or (WP_068328835.1 and WP_068331781.1) | -
MACPD: Malonyl-ACP decarboxylase | H+ + Malonyl-[acyl-carrier protein] -> Acetyl-ACP + CO2 | cytosol | 4.1.1.87 | WP_068328032.1 or WP_068331781.1 or WP_068334926.1 or WP_068334936.1 | -
ACACT5r: Acetyl-CoA C-acyltransferase (decanoyl-CoA) (r) | 3-Oxododecanoyl-CoA + CoA -> Acetyl-CoA + Decanoyl-CoA (n-C10:0CoA) | cytosol | 2.3.1.9 | WP_068329514.1 or WP_068334217.1 | -
HACD5: 3-hydroxyacyl-CoA dehydrogenase (3-oxododecanoyl-CoA) | 3-Oxododecanoyl-CoA + H+ + NADH <-> (S)-3-Hydroxydodecanoyl-CoA + NAD+ | cytosol | 1.1.1.35 | WP_068329511.1 or WP_068334218.1 | -
HACD5i: 3-hydroxyacyl-CoA dehydrogenase (3-oxododecanoyl-CoA) | (S)-3-Hydroxydodecanoyl-CoA + NAD+ -> 3-Oxododecanoyl-CoA + H+ + NADH | cytosol | 1.1.1.35 | WP_068326521.1 or WP_068329511.1 or WP_068334218.1 | -
HACD8: 3-hydroxyacyl-CoA dehydrogenase (3-oxooctadecanoyl-CoA), peroxisomal | 3-Oxooctadecanoyl-CoA + H+ + NADH <-> (S)-3-Hydroxyoctadecanoyl-CoA + NAD+ | cytosol | 1.1.1.35 | WP_068329511.1 or WP_068334218.1 | -
HACD8i: 3-hydroxyacyl-CoA dehydrogenase (3-oxooctadecanoyl-CoA) | (S)-3-Hydroxyoctadecanoyl-CoA + NAD+ -> 3-Oxooctadecanoyl-CoA + H+ + NADH | cytosol | 1.1.1.35 | WP_068326521.1 or WP_068329511.1 or WP_068334218.1 | -

Genes: WP_068329514.1, WP_068334217.1, WP_068335585.1, WP_068330681.1, WP_068330682.1, WP_068331497.1, WP_068331793.1, WP_068330082.1, WP_068332164.1, WP_068333282.1, WP_068328032.1, WP_068328839.1, WP_068331781.1, WP_068334926.1, WP_068334936.1, WP_068336249.1, WP_007467184.1, WP_068326521.1, WP_068332835.1, WP_068334218.1, WP_068336308.1, WP_068331392.1, WP_068329511.1, WP_068333279.1, WP_068328833.1, WP_068328835.1, WP_068333288.1, WP_068328837.1, WP_068330467.1, WP_068333205.1, WP_068330755.1, WP_068330926.1